Butanoate metabolism - Sulfurovum mangrovi
KEGG pathway smab00650
Organism: Sulfurovum mangrovi (Prokaryotes > Bacteria > Campylobacterota > Sulfurovum)
The steps and any description are KEGG's general ones. This genome's genes are matched to them by orthology.
Class: Metabolism > Carbohydrate metabolism

## Reactions
Succinate <=> Fumarate. Quinone + Succinate <=> Hydroquinone + Fumarate (R02164, EC 1.3.5.1). Catalysed by succinate dehydrogenase flavoprotein subunit: LN246_06150; succinate dehydrogenase iron-sulfur subunit: sdhB (LN246_06145); succinate dehydrogenase cytochrome b subunit: LN246_06140.
Pyruvate => (S)-2-Acetolactate. (S)-2-Acetolactate + CO2 <=> 2 Pyruvate (R00226, EC 2.2.1.6). Catalysed by acetolactate synthase I/II/III large subunit: LN246_10295; acetolactate synthase I/III small subunit: ilvN (LN246_10290).
(S)-2-Acetolactate => (R)-Acetoin. (S)-2-Acetolactate <=> (R)-Acetoin + CO2 (R02948, EC 4.1.1.5). Catalysed by acetolactate decarboxylase: budA (LN246_05570).
Pyruvate => Acetyl-CoA. 2 Reduced ferredoxin + Acetyl-CoA + CO2 + 2 H+ <=> 2 Oxidized ferredoxin + Pyruvate + CoA (R01196, EC 1.2.7.1, 1.2.7.11). Catalysed by pyruvate ferredoxin oxidoreductase alpha subunit: LN246_01180, LN246_13705; pyruvate ferredoxin oxidoreductase beta subunit: LN246_01185; pyruvate ferredoxin oxidoreductase delta subunit: LN246_01175, LN246_13700; pyruvate ferredoxin oxidoreductase gamma subunit: LN246_01170, LN246_13695; 2-oxoglutarate/2-oxoacid ferredoxin oxidoreductase subunit alpha: LN246_02905, LN246_09110, LN246_13545; 2-oxoglutarate/2-oxoacid ferredoxin oxidoreductase subunit beta: LN246_02910, LN246_09115; pyruvate-ferredoxin/flavodoxin oxidoreductase: nifJ (LN246_04555).
Glutaconyl-1-CoA => Crotonoyl-CoA. Glutaconyl-1-CoA <=> Crotonoyl-CoA + CO2 (R03028, EC 1.3.8.6, 7.2.4.5). Catalysed by carboxybiotin decarboxylase: LN246_07480.

## Compounds on the reference map, across all species
Pyruvate; Acetyl-CoA; L-Glutamate; 2-Oxoglutarate; Succinate; Succinyl-CoA; Fumarate; Methanol; Butanoyl-CoA; Acetoacetate; Acetone; Succinate semialdehyde; Butanoic acid; Acetoacetyl-CoA; 4-Aminobutanoate; (S)-3-Hydroxy-3-methylglutaryl-CoA; (R)-Malate; Diacetyl; (R)-Acetoin; Crotonoyl-CoA; 4-Hydroxybutanoic acid; (R)-3-Hydroxybutanoate; (S)-3-Hydroxybutanoyl-CoA; Maleic acid; Butanal; (S)-Acetoin; Propan-2-ol; Vinylacetyl-CoA; Glutaconyl-1-CoA; Butanoylphosphate; 2-Hydroxyglutarate; (R,R)-Butane-2,3-diol; (S,S)-Butane-2,3-diol; 2-Hydroxyglutaryl-CoA; (R)-3-Hydroxybutanoyl-CoA; (R)-3-((R)-3-Hydroxybutanoyloxy)butanoate; (S)-2-Acetolactate; 1-Butanol; Poly-beta-hydroxybutyrate; 3-Butynoate; 3-Butyn-1-al; 3-Butyn-1-ol; 4-Hydroxybutyryl-CoA; Methyl acetate; meso-2,3-Butanediol; Propane; Butane

## Related pathways
Glycolysis / Gluconeogenesis; Citrate cycle (TCA cycle); Alanine, aspartate and glutamate metabolism; Arginine and proline metabolism; Pyruvate metabolism; Vitamin B6 metabolism
